Chromatin organisation > organelle machinery > DNA homeostasis
Solanum lycopersicum, MapMan bin assignment (MapMan store resource 539)

Identifier: 12.7.3
Parent bin: Chromatin organisation > organelle machinery
Child terms with annotated genes: Chromatin organisation > organelle machinery > DNA homeostasis > DNA exonuclease (DPD1) (1)

Chromatin organisation > organelle machinery > DNA homeostasis > DNA exonuclease (DPD1) (1):
LOC101265679
